Organism: Vaccinium macrocarpon
Source: MapMan bin assignment (PLAZA 5.0)

Biosynthesis (2):
vmacro05036, vmacro11331

Degradation (3):
vmacro00587, vmacro00823, vmacro07105

S-transferase activities (49):
vmacro08483 vmacro04383 vmacro03336 vmacro11264 vmacro13950 vmacro08481 vmacro08739 vmacro01466 vmacro02475 vmacro11265 vmacro02476 vmacro01354 vmacro08480 vmacro12023 vmacro20860 vmacro20198 vmacro08482 vmacro23520 vmacro01219 vmacro01636 vmacro17373 vmacro20077 vmacro01353 vmacro04685 vmacro08484
vmacro20078 vmacro20199 vmacro11317 vmacro12022 vmacro03143 vmacro02474 vmacro13590 vmacro02473 vmacro16550 vmacro01216 vmacro16549 vmacro13400 vmacro07073 vmacro12021 vmacro19620 vmacro00559 vmacro01217 vmacro18506 vmacro16315 vmacro14641 vmacro09448 vmacro01218 vmacro01465 vmacro01215

MapMan bin: Redox homeostasis > glutathione-based redox regulation
Identifier: 10.3
Parent bin: Redox homeostasis
Child terms with annotated genes: Redox homeostasis > glutathione-based redox regulation > glutathione biosynthesis (2); Redox homeostasis > glutathione-based redox regulation > glutathione degradation (3); Redox homeostasis > glutathione-based redox regulation > glutathione S-transferase activities (49)
